PIK3CG: predicted functional interactions
Reactome functional interaction network. Organism: Homo sapiens.

PIK3CG has a predicted functional interaction (classifier score) with CD37 (0.90), CD84 (0.90), CYBB (0.90), DOCK2 (0.91), HRAS (0.94), KIT (0.89), KRAS (0.94), LCP2 (0.90), PIK3CD (0.96), PIK3R1 (0.92), PRKCB (0.93), PTPN11 (0.89), PTPRC (0.93).